RNA processing > messenger ribonucleoparticle (mRNP) export > TREX/THO mRNP trafficking complex > THO subcomplex
Phyllostachys edulis, MapMan bin assignment (PLAZA 5.0)

Identifier: 16.10.1.1
Parent bin: RNA processing > messenger ribonucleoparticle (mRNP) export > TREX/THO mRNP trafficking complex
Child terms with annotated genes: RNA processing > messenger ribonucleoparticle (mRNP) export > TREX/THO mRNP trafficking complex > THO subcomplex > component THOC1/HPR1 (1); RNA processing > messenger ribonucleoparticle (mRNP) export > TREX/THO mRNP trafficking complex > THO subcomplex > component THOC2/Tho2 (2); RNA processing > messenger ribonucleoparticle (mRNP) export > TREX/THO mRNP trafficking complex > THO subcomplex > component THOC3/Tex1 (2); RNA processing > messenger ribonucleoparticle (mRNP) export > TREX/THO mRNP trafficking complex > THO subcomplex > component THOC5 (2); RNA processing > messenger ribonucleoparticle (mRNP) export > TREX/THO mRNP trafficking complex > THO subcomplex > component THOC6 (2); RNA processing > messenger ribonucleoparticle (mRNP) export > TREX/THO mRNP trafficking complex > THO subcomplex > component THOC7 (1)

RNA processing > messenger ribonucleoparticle (mRNP) export > TREX/THO mRNP trafficking complex > THO subcomplex > component THOC1/HPR1 (1):
PH02Gene22715

RNA processing > messenger ribonucleoparticle (mRNP) export > TREX/THO mRNP trafficking complex > THO subcomplex > component THOC2/Tho2 (2):
- PH02Gene42368
- PH02Gene05735

RNA processing > messenger ribonucleoparticle (mRNP) export > TREX/THO mRNP trafficking complex > THO subcomplex > component THOC3/Tex1 (2):
PH02Gene34128 PH02Gene13617

RNA processing > messenger ribonucleoparticle (mRNP) export > TREX/THO mRNP trafficking complex > THO subcomplex > component THOC5 (2):
- PH02Gene10797
- PH02Gene02523

RNA processing > messenger ribonucleoparticle (mRNP) export > TREX/THO mRNP trafficking complex > THO subcomplex > component THOC6 (2):
- PH02Gene38822
- PH02Gene46149

RNA processing > messenger ribonucleoparticle (mRNP) export > TREX/THO mRNP trafficking complex > THO subcomplex > component THOC7 (1):
- PH02Gene02578
